Organism: Microbacterium ginsengiterrae. Proteins placed by automatic annotation (unreviewed entries).

Sub-pathway: D-fructose 6-phosphate from N-acetylneuraminate
Step 3 of 5: N-acylglucosamine-6-phosphate 2-epimerase (EC 5.1.3.9). Genes: HD600_001383 (A0A7W9FB35)
  an N-acyl-D-glucosamine 6-phosphate = an N-acyl-D-mannosamine 6-phosphate [RHEA:23932]
Step 5 of 5: glucosamine-6-phosphate deaminase (EC 3.5.99.6). Genes: nagB (HD600_002011, A0A7W9CDB6)
  alpha-D-glucosamine 6-phosphate + H2O = beta-D-fructose 6-phosphate + NH4(+) [RHEA:12172]

Pathway: N-acetylneuraminate degradation (amino-sugar metabolism) in Microbacterium ginsengiterrae.
